A KEGG organism pathway
Organism: Deinococcus sonorensis (Prokaryotes > Bacteria > Deinococcota > Deinococcus)
Derived from the reference map by orthology, which does not show that the pathway is active here.
Only part of this genome's gene assignments is listed here.

## Reactions
- dTDP-glucose => dTDP-4-oxo-6-deoxy-D-glucose. dTDP-glucose <=> dTDP-4-oxo-6-deoxy-D-glucose + H2O (R06513, EC 4.2.1.46). Catalysed by dTDP-glucose 4,6-dehydratase: rfbB (ABOD76_11205).

This pathway is Biosynthesis of vancomycin group antibiotics - Deinococcus sonorensis.
KEGG pathway dsc01055
Class: Metabolism > Metabolism of terpenoids and polyketides
